N-acetylneuraminate degradation in Ruania alba

Class: Amino-sugar metabolism. Proteins placed by automatic annotation (unreviewed entries).

Sub-pathway: D-fructose 6-phosphate from N-acetylneuraminate
Step 3 of 5: N-acylglucosamine-6-phosphate 2-epimerase (EC 5.1.3.9). Genes: nanE (SAMN04488554_2727, A0A1H5LC51), nanE (SAMN04488554_4048, A0A1H5N870)
  an N-acyl-D-glucosamine 6-phosphate = an N-acyl-D-mannosamine 6-phosphate [RHEA:23932]
Step 5 of 5: glucosamine-6-phosphate deaminase (EC 3.5.99.6). Genes: nagB (SAMN04488554_2164, A0A1H5KBA3)
  alpha-D-glucosamine 6-phosphate + H2O = beta-D-fructose 6-phosphate + NH4(+) [RHEA:12172]
